Organism: Rousettus aegyptiacus. Proteins placed by automatic annotation (unreviewed entries).

Sub-pathway: succinyl-CoA from propanoyl-CoA
Step 1 of 3: propionyl-CoA carboxylase (EC 6.4.1.3). Genes: HJG63_014975 (A0A7J8DYI7)
  propanoyl-CoA + hydrogencarbonate + ATP = (S)-methylmalonyl-CoA + ADP + phosphate + H(+) [RHEA:23720]
  butanoyl-CoA + hydrogencarbonate + ATP = (2S)-ethylmalonyl-CoA + ADP + phosphate + H(+) [RHEA:59520]

Pathway: propanoyl-CoA degradation (metabolic intermediate metabolism) in Rousettus aegyptiacus.
